A KEGG organism pathway
Organism: Thiomicrospira microaerophila (Prokaryotes > Bacteria > other Gammaproteobacteria > Thiomicrospira)
Projected from a reference pathway through KEGG orthologs, so not all of it need apply to this organism.

Genes:
- JX580_04680: 5-formyltetrahydrofolate cyclo-ligase [K01934; EC 6.3.3.2]
- JX580_01615: dihydrofolate reductase [K00287; EC 1.5.1.3]
- JX580_07265: serine hydroxymethyltransferase [K00600; EC 2.1.2.1]
- JX580_01610: thymidylate synthase [K00560; EC 2.1.1.45]
- metH (JX580_00315): methionine synthase [K00548; EC 2.1.1.13]

This pathway is Folate transport and metabolism - Thiomicrospira microaerophila.
KEGG pathway tmh04981
Class: Organismal Systems > Digestive system
